Organism: Ceratophyllum demersum
Source: MapMan bin assignment (PLAZA 5.0)

Genes assigned to this bin (2):
- CDE05G3274
- CDE05G3051

MapMan bin: Nucleotide metabolism > pyrimidines > de novo biosynthesis > dihydroorotate dehydrogenase
Identifier: 6.2.1.4
Parent bin: Nucleotide metabolism > pyrimidines > de novo biosynthesis
